S-adenosylmethioninamine biosynthesis in Candidatus Pantoea varia

Class: Amine and polyamine biosynthesis. Proteins placed by automatic annotation (unreviewed entries).

Sub-pathway: S-adenosylmethioninamine from S-adenosyl-L-methionine
Step 1 of 1: adenosylmethionine decarboxylase (EC 4.1.1.50). Genes: speD (SAMN05428971_2643, A0A1I5D9T3)
  S-adenosyl-L-methionine + H(+) = S-adenosyl 3-(methylsulfanyl)propylamine + CO2 [RHEA:15981]
